EMBL GEMs Sphingomonas rubra CGMCC 1 9113: Oxidative Phosphorylation
Organism: Sphingomonas rubra CGMCC 1 9113
18 reactions and 26 genes.
The model file names no subsystems; reactions are grouped by the subsystem or pathway that their identifiers have in BiGG, VMH, KEGG or MetaCyc, so a group may be only a fragment of its pathway.

1. Cytochrome oxidase bo3 (ubiquinol-8: 2.5 protons) (CYTBO3)
   2.5 H+ [cytosol] + 0.5 O2 [cytosol] + Ubiquinol-8 [cytosol] -> H2O [cytosol] + Ubiquinone-8 [cytosol] + 2.5 H+ [extracellular space]
   Genes: WP_093331452.1 and WP_093331454.1 and WP_093331457.1 and WP_093331783.1

2. Cytochrome oxidase bo3 (ubiquinol-8: 4 protons) (periplasm) (CYTBO3_4pp)
   4 H+ [cytosol] + 0.5 O2 [cytosol] + Ubiquinol-8 [cytosol] -> H2O [cytosol] + Ubiquinone-8 [cytosol] + 4 H+ [periplasm]
   Genes: (WP_093331452.1 and WP_093331454.1 and WP_093331457.1 and WP_093331783.1) or (WP_093331452.1 and WP_093331454.1 and WP_093331783.1 and WP_093333835.1)

3. Formate dehydrogenase (quinone-8) (periplasm) (FDH4pp)
   2 H+ [cytosol] + Ubiquinone-8 [cytosol] + Formate [periplasm] -> Ubiquinol-8 [cytosol] + CO2 [periplasm] + H+ [periplasm]

4. Glycerol-3-phosphate dehydrogenase (ubiquinone-8) (G3PD5)
   Glycerol 3-phosphate + Ubiquinone-8 -> Dihydroxyacetone phosphate + Ubiquinol-8  (cytosol)
   Genes: WP_093332474.1

5. Glucose dehydrogenase (ubiquinone-8 as acceptor) (periplasm) (GLCDpp)
   Ubiquinone-8 [cytosol] + D-Glucose [periplasm] + H2O [periplasm] -> Ubiquinol-8 [cytosol] + D-Gluconate [periplasm] + H+ [periplasm]
   Genes: WP_093333232.1 or WP_093334199.1 or WP_093334312.1

6. L-Lactate dehydrogenase (ubiquinone) (L_LACD2), EC 1.1.2.3
   L-Lactate + Ubiquinone-8 -> Pyruvate + Ubiquinol-8  (cytosol)
   Genes: WP_093330007.1

7. L-Lactate dehydrogenase (menaquinone) (L_LACD3), EC 1.1.2.3
   L-Lactate + Menaquinone 8 -> Menaquinol 8 + Pyruvate  (cytosol)
   Genes: WP_093330007.1

8. NADH dehydrogenase (menaquinone-8 & 0 protons) (NADH10)
   H+ + Menaquinone 8 + NADH -> Menaquinol 8 + NAD+  (cytosol)
   Genes: WP_093331026.1

9. NADH dehydrogenase (ubiquinone-8 ) (NADH5)
   H+ + NADH + Ubiquinone-8 -> NAD+ + Ubiquinol-8  (cytosol)
   Genes: WP_093332789.1

10. NADPH Quinone Reductase (Ubiquinone-8) (NADPHQR2)
   H+ + NADPH + Ubiquinone-8 -> NADP+ + Ubiquinol-8  (cytosol)
   Genes: WP_093332425.1

11. NADPH Quinone Reductase (Menaquinone-8) (NADPHQR3)
   H+ + Menaquinone 8 + NADPH -> Menaquinol 8 + NADP+  (cytosol)
   Genes: WP_093331026.1

12. NAD transhydrogenase (NADTRHD), EC 1.6.1.3
   NAD+ + NADPH -> NADH + NADP+  (cytosol)
   Genes: (WP_093333927.1 and WP_093333929.1) or (WP_093333928.1 and WP_093333929.1)

13. QRr
   H+ + NADPH + Ubiquinone -> NADP+ + Ubiquinol  (cytosol)
   Genes: WP_093334076.1

14. NAD(P) transhydrogenase (THD2), EC 1.6.1.1
   NADH [cytosol] + NADP+ [cytosol] + 2 H+ [extracellular space] -> 2 H+ [cytosol] + NAD+ [cytosol] + NADPH [cytosol]
   Genes: WP_093333927.1 and WP_093333929.1

15. NAD(P) transhydrogenase (periplasm) (THD2pp), EC 1.6.1.1
   NADH [cytosol] + NADP+ [cytosol] + 2 H+ [periplasm] -> 2 H+ [cytosol] + NAD+ [cytosol] + NADPH [cytosol]
   Genes: (WP_093333927.1 and WP_093333929.1) or (WP_093333928.1 and WP_093333929.1)

16. Thioredoxin reductase (NADPH) (TRDR), EC 1.8.1.9
   H+ + NADPH + Oxidized thioredoxin -> NADP+ + Reduced thioredoxin  (cytosol)
   Genes: WP_008830451.1 or WP_093332857.1 or WP_093333419.1 or (WP_008830453.1 and WP_093333419.1) or (WP_093332676.1 and WP_093333419.1)

17. CYO1a
   2 H+ [cytosol] + 2 Ferricytochrome c [cytosol] + Ubiquinol [cytosol] -> 2 H+ [extracellular space] + 2 Ferrocytochrome c C42H53FeN8O6S2 [cytosol] + Ubiquinone [cytosol]

18. CYO1b
   0.5 O2 + 2 Ferrocytochrome c C42H53FeN8O6S2 -> H2O + 2 Ferricytochrome c  (cytosol)
   Genes: WP_093333455.1 and WP_093333456.1 and WP_093333459.1 and WP_093333626.1